Organism: Marchantia polymorpha
Source: MapMan bin assignment (PLAZA 5.0)

Genes assigned to this bin (1):
- Mapoly0009s0019

MapMan bin: RNA processing > pre-mRNA splicing > U2-type-intron-specific major spliceosome > U2 small nuclear ribonucleoprotein particle (snRNP) > splicing factor 3B complex > component SF3B3
Identifier: 16.2.1.2.4.3
Parent bin: RNA processing > pre-mRNA splicing > U2-type-intron-specific major spliceosome > U2 small nuclear ribonucleoprotein particle (snRNP) > splicing factor 3B complex
